A KEGG organism pathway
Organism: Pseudocitrobacter corydidari (Prokaryotes > Bacteria > Enterobacteria > Pseudocitrobacter)
The steps and any description are KEGG's general ones. This genome's genes are matched to them by orthology.

Interactions and regulation (reference wiring, genes placed by orthology)
* yedS activates beta-Lactam antibiotics.
* beta-Lactam antibiotics inhibits mrcA, mrdA, ftsI_1/ftsI_2 and the complex of acrB_2/bepG/mexB + acrA/mdtA_2/mexA + tolC/ttgC/arpC.
* beta-Lactam antibiotics indirectly activates ampG and oppA_1 group (oppA_1, mppA, oppA_2, oppB, oppC, oppD_2, btuD_1).
* oppA_1 group indirectly activates nagZ.
* ampG indirectly activates nagZ.
* ompC_1 activates beta-Lactam antibiotics.
* ampC inhibits beta-Lactam antibiotics.

Genes
* nagZ (G163CM_10150): Beta-hexosaminidase [K01207; EC 3.2.1.52]
* ampC (G163CM_31430): Beta-lactamase [K01467; EC 3.5.2.6]
* acrA (G163CM_23670): Multidrug efflux pump subunit AcrA [K03585]
* mdtA_2 (G163CM_25080): Multidrug resistance protein MdtA [K03585]
* mexA (G163CM_35060): Multidrug resistance protein MexA [K03585]
* ftsI_1 (G163CM_08470): Peptidoglycan D,D-transpeptidase FtsI [K03587; EC 3.4.16.4]
* ftsI_2 (G163CM_28160): Peptidoglycan D,D-transpeptidase FtsI [K03587; EC 3.4.16.4]
* mrcA (G163CM_39260): Penicillin-binding protein 1A [K05366; EC 2.4.99.28, 3.4.16.4]
* mrdA (G163CM_22050): Peptidoglycan D,D-transpeptidase MrdA [K05515; EC 3.4.16.4]
* ampG (G163CM_24120): Anhydromuropeptide permease [K08218]
* ompC_1 (G163CM_04110): Outer membrane porin C [K09475]
* yedS (G163CM_18640): Outer membrane protein YedS [K09476]
* btuD_1 (G163CM_09520): Vitamin B12 import ATP-binding protein BtuD [K10823]
* tolC (G163CM_42720): Outer membrane protein TolC [K12340]
* oppA_1 (G163CM_09480): Periplasmic oligopeptide-binding protein [K15580]
* mppA (G163CM_14250): Periplasmic murein peptide-binding protein [K15580]
* oppA_2 (G163CM_18240): Periplasmic oligopeptide-binding protein [K15580]
* oppB (G163CM_09490): Oligopeptide transport system permease protein OppB [K15581]
* oppC (G163CM_09500): Oligopeptide transport system permease protein OppC [K15582]
* oppD_2 (G163CM_09510): Oligopeptide transport ATP-binding protein OppD [K15583]
* acrB_2 (G163CM_23680): Multidrug efflux pump subunit AcrB [K18138]
* bepG (G163CM_25070): Efflux pump membrane transporter BepG [K18138]
* mexB (G163CM_35070): Multidrug resistance protein MexB [K18138]
* ttgC (G163CM_04760): putative efflux pump outer membrane protein TtgC [K18139]
* arpC (G163CM_35080): Antibiotic efflux pump outer membrane protein ArpC [K18139]

This pathway is beta-Lactam resistance - Pseudocitrobacter corydidari.
KEGG pathway psgc01501
Class: Human Diseases > Drug resistance: antimicrobial
